Organism: Hermetia illucens. Proteins placed by automatic annotation (unreviewed entries).

Sub-pathway: isocitrate from oxaloacetate
Step 1 of 2: citrate synthase (unknown stereospecificity) (EC 2.3.3.16); citrate (Si)-synthase (EC 2.3.3.1). Genes: HERILL_LOCUS10561 (A0A7R8UVH0)
  oxaloacetate + acetyl-CoA + H2O = citrate + CoA + H(+) [RHEA:16845]
Step 2 of 2: aconitate hydratase (EC 4.2.1.3). Genes: HERILL_LOCUS3096 (A0A7R8UG22)
  citrate = D-threo-isocitrate [RHEA:10336]

Sub-pathway: succinate from succinyl-CoA (ligase route)
Step 1 of 1: succinate--CoA ligase (ADP-forming) (EC 6.2.1.5); succinate--CoA ligase (GDP-forming) (EC 6.2.1.4). Genes: HERILL_LOCUS5411 (A0A7R8UK79), HERILL_LOCUS14430 (A0A7R8V4J7)
  succinate + ATP + CoA = succinyl-CoA + ADP + phosphate [RHEA:17661]
  GTP + succinate + CoA = succinyl-CoA + GDP + phosphate [RHEA:22120]
Step 1 of 1: succinate--CoA ligase (GDP-forming) (EC 6.2.1.4). Genes: HERILL_LOCUS8009 (A0A7R8UQH7)
  GTP + succinate + CoA = succinyl-CoA + GDP + phosphate [RHEA:22120]

Sub-pathway: fumarate from succinate (eukaryal route)
Step 1 of 1: succinate dehydrogenase (EC 1.3.5.1). Genes: HERILL_LOCUS10918 (A0A7R8UW86), HERILL_LOCUS11713 (A0A7R8V045), HERILL_LOCUS1137 (A0A7R8YLR9)
  a quinone + succinate = fumarate + a quinol [RHEA:40523]

Not placed at a step:
Other members. Genes: HERILL_LOCUS10065 (A0A7R8YWH1)

Pathway: tricarboxylic acid cycle (carbohydrate metabolism) in Hermetia illucens.
